Path2Models BMID000000140699: Dioxin degradation
Organism: Micromonospora sp. (strain L5)
8 reactions and 22 genes.
The model assigns no subsystems; reactions are grouped by the KEGG pathway of their KEGG reaction, so a group may be only a fragment of its pathway. Arrows are two-way because the pipeline did not curate directions.

reaction | equation | compartment | EC | gene rule | PMID
4-Oxalocrotonate carboxy-lyase | H(+) + (3E)-2-oxohex-3-enedioate ⇌ CO(2) + 2-Hydroxy-2,4-pentadienoate | intracellular | 4.1.1.77 | ML5_3358 or MetaCyc_GHVN_3404_MONOMER | -
R02601 | H2O + 2-Hydroxy-2,4-pentadienoate ⇌ 4-hydroxy-2-oxopentanoate | intracellular | 4.2.1.-, 4.2.1.80 | MetaCyc_GHVN_3401_MONOMER | -
4-hydroxy-2-oxopentanoate pyruvate-lyase (acetaldehyde-forming) | pyruvate + acetaldehyde ⇌ 4-hydroxy-2-oxopentanoate | intracellular | 4.1.3.39 | ML5_3357 or MetaCyc_GHVN_3403_MONOMER | -
acetaldehyde:NAD+ oxidoreductase (CoA-acetylating) | H(+) + NADH(2-) + acetyl-CoA(4-) ⇌ CoA + acetaldehyde + NAD(+) | intracellular | 1.2.1.10 | ML5_3356 or MetaCyc_GHVN_1062_MONOMER or MetaCyc_GHVN_1063_MONOMER or MetaCyc_GHVN_1240_MONOMER or MetaCyc_GHVN_1249_MONOMER or MetaCyc_GHVN_1250_MONOMER or MetaCyc_GHVN_1738_MONOMER or MetaCyc_GHVN_1958_MONOMER or MetaCyc_GHVN_2283_MONOMER or MetaCyc_GHVN_2325_MONOMER or MetaCyc_GHVN_2361_MONOMER or MetaCyc_GHVN_2424_MONOMER or MetaCyc_GHVN_3244_MONOMER or MetaCyc_GHVN_3269_MONOMER or MetaCyc_GHVN_4432_MONOMER or MetaCyc_GHVN_3402_MONOMER | -
biphenyl,NADH2:oxygen oxidoreductase (2,3-hydroxylating) | H(+) + NADH(2-) + biphenyl + dioxygen ⇌ (1S,2R)-3-phenylcyclohexa-3,5-diene-1,2-diol + NAD(+) | intracellular | 1.14.12.18 | ML5_3987 | -
biphenyl,NADH:oxygen oxidoreductase (2,3-hydroxylating) | H(+) + biphenyl + dioxygen + NADPH ⇌ (1S,2R)-3-phenylcyclohexa-3,5-diene-1,2-diol + NADP(+) | intracellular | 1.14.12.18 | ML5_3987 | -
R05262 | H(+) + dioxygen + NADPH + 4-chlorobiphenyl ⇌ NADP(+) + (1S,2R)-3-(4-chlorophenyl)cyclohexa-3,5-diene-1,2-diol | intracellular | 1.14.12.18 | ML5_3987 | -
biphenyl,NADH:oxygen oxidoreductase (2,3-hydroxylating) | H(+) + NADH(2-) + dioxygen + 4-chlorobiphenyl ⇌ (1S,2R)-3-(4-chlorophenyl)cyclohexa-3,5-diene-1,2-diol + NAD(+) | intracellular | 1.14.12.18 | ML5_3987 | -